Organism: Acer truncatum
Source: MapMan bin assignment (PLAZA 5.0)

Genes assigned to this bin (1):
- Atru.chr9.1835

MapMan bin: Protein translocation > mitochondrion > inner mitochondrion membrane TIM22 insertion system > component Tim13
Identifier: 23.2.4.5
Parent bin: Protein translocation > mitochondrion > inner mitochondrion membrane TIM22 insertion system
